One subsystem of EMBL GEMs Pseudomonas litoralis 2SM5, a genome-scale metabolic model of Pseudomonas litoralis 2SM5: 5 reactions and 3 genes.
The model file names no subsystems; reactions are grouped by the subsystem or pathway that their identifiers have in BiGG, VMH, KEGG or MetaCyc, so a group may be only a fragment of its pathway.

1. Acyl Carrier Protein Synthase, EC 3.6.1.-
   CoA + H2O → 2 H+ + Pantetheine 4'-phosphate + Adenosine 3',5'-bisphosphate  (cytosol)
   Genes: WP_090276136.1

2. Hydroxymethylpyrimidine kinase (CTP)
   4-Amino-5-hydroxymethyl-2-methylpyrimidine + CTP → 4-Amino-2-methyl-5-phosphomethylpyrimidine + CDP + H+  (cytosol)
   Genes: WP_090273420.1

3. Hydroxymethylpyrimidine kinase (UTP)
   4-Amino-5-hydroxymethyl-2-methylpyrimidine + UTP → 4-Amino-2-methyl-5-phosphomethylpyrimidine + H+ + UDP  (cytosol)
   Genes: WP_090273420.1

4. Hydroxymethylpyrimidine kinase (GTP)
   4-Amino-5-hydroxymethyl-2-methylpyrimidine + GTP → 4-Amino-2-methyl-5-phosphomethylpyrimidine + GDP + H+  (cytosol)
   Genes: WP_090273420.1

5. Phosphopantothenate-cysteine ligase, EC 6.3.2.5
   D-4'-Phosphopantothenate + CTP + L-Cysteine → N-((R)-4-Phosphopantothenoyl)-L-cysteine + CDP + H+ + Phosphate  (cytosol)
   Genes: WP_090275106.1

Genes: WP_090276136.1, WP_090273420.1, WP_090275106.1

Subsystem: Vitamins and Cofactor Biosynthesis